Organism: Janibacter melonis. Proteins placed by automatic annotation (unreviewed entries).

Sub-pathway: L-histidine from 5-phospho-alpha-D-ribose 1-diphosphate
Step 1 of 9: ATP phosphoribosyltransferase (EC 2.4.2.17). Genes: hisG (AWH69_12635, A0A176QCA1)
  1-(5-phospho-beta-D-ribosyl)-ATP + diphosphate = 5-phospho-alpha-D-ribose 1-diphosphate + ATP [RHEA:18473]
Step 2 of 9: phosphoribosyl-ATP diphosphatase (EC 3.6.1.31). Genes: hisE (AWH69_12640, A0A176QBZ4)
  1-(5-phospho-beta-D-ribosyl)-ATP + H2O = 1-(5-phospho-beta-D-ribosyl)-5'-AMP + diphosphate + H(+) [RHEA:22828]
Step 3 of 9: phosphoribosyl-AMP cyclohydrolase (EC 3.5.4.19); phosphoribosyl-ATP diphosphatase (EC 3.6.1.31). Genes: hisI (AWH69_12595, A0A176QBS3)
  1-(5-phospho-beta-D-ribosyl)-5'-AMP + H2O = 1-(5-phospho-beta-D-ribosyl)-5-[(5-phospho-beta-D-ribosylamino)methylideneamino]imidazole-4-carboxamide [RHEA:20049]
  1-(5-phospho-beta-D-ribosyl)-ATP + H2O = 1-(5-phospho-beta-D-ribosyl)-5'-AMP + diphosphate + H(+) [RHEA:22828]
Step 4 of 9: 1-(5-phosphoribosyl)-5-[(5-phosphoribosylamino)methylideneamino]imidazole-4-carboxamide isomerase (EC 5.3.1.16). Genes: hisA (AWH69_08980, A0A176QEK9)
  1-(5-phospho-beta-D-ribosyl)-5-[(5-phospho-beta-D-ribosylamino)methylideneamino]imidazole-4-carboxamide = 5-[(5-phospho-1-deoxy-D-ribulos-1-ylimino)methylamino]-1-(5-phospho-beta-D-ribosyl)imidazole-4-carboxamide [RHEA:15469]
Step 5 of 9: imidazole glycerol-phosphate synthase (EC 4.3.2.10). Genes: hisF (AWH69_12615, A0A176QBZ7)
  5-[(5-phospho-1-deoxy-D-ribulos-1-ylimino)methylamino]-1-(5-phospho-beta-D-ribosyl)imidazole-4-carboxamide + L-glutamine = D-erythro-1-(imidazol-4-yl)glycerol 3-phosphate + 5-amino-1-(5-phospho-beta-D-ribosyl)imidazole-4-carboxamide + L-glutamate + H(+) [RHEA:24793]
Step 5 of 9: imidazole glycerol-phosphate synthase (EC 4.3.2.10); glutaminase (EC 3.5.1.2). Genes: hisH (AWH69_08975, A0A176QEI4)
  5-[(5-phospho-1-deoxy-D-ribulos-1-ylimino)methylamino]-1-(5-phospho-beta-D-ribosyl)imidazole-4-carboxamide + L-glutamine = D-erythro-1-(imidazol-4-yl)glycerol 3-phosphate + 5-amino-1-(5-phospho-beta-D-ribosyl)imidazole-4-carboxamide + L-glutamate + H(+) [RHEA:24793]
  L-glutamine + H2O = L-glutamate + NH4(+) [RHEA:15889]
Step 6 of 9: imidazoleglycerol-phosphate dehydratase (EC 4.2.1.19). Genes: hisB (AWH69_08965, A0A176QEA8)
  D-erythro-1-(imidazol-4-yl)glycerol 3-phosphate = 3-(imidazol-4-yl)-2-oxopropyl phosphate + H2O [RHEA:11040]
Step 7 of 9: histidinol-phosphate transaminase (EC 2.6.1.9). Genes: hisC (AWH69_08960, A0A176QEC1)
  L-histidinol phosphate + 2-oxoglutarate = 3-(imidazol-4-yl)-2-oxopropyl phosphate + L-glutamate [RHEA:23744]
Step 9 of 9: histidinol dehydrogenase (EC 1.1.1.23). Genes: hisD (AWH69_08955, A0A176QEB0)
  L-histidinol + 2 NAD(+) + H2O = L-histidine + 2 NADH + 3 H(+) [RHEA:20641]

Pathway: L-histidine biosynthesis (amino-acid biosynthesis) in Janibacter melonis.
